UDP-N-acetyl-alpha-D-glucosamine biosynthesis in Stutzerimonas nosocomialis

Class: Nucleotide-sugar biosynthesis. Proteins placed by automatic annotation (unreviewed entries).

Sub-pathway: UDP-N-acetyl-alpha-D-glucosamine from N-acetyl-alpha-D-glucosamine 1-phosphate
Step 1 of 1: UDP-N-acetylglucosamine diphosphorylase (EC 2.7.7.23); glucosamine-1-phosphate N-acetyltransferase (EC 2.3.1.157). Genes: glmU (DN820_21155, A0A5R9Q8J7)
  N-acetyl-alpha-D-glucosamine 1-phosphate + UTP + H(+) = UDP-N-acetyl-alpha-D-glucosamine + diphosphate [RHEA:13509]
  alpha-D-glucosamine 1-phosphate + acetyl-CoA = N-acetyl-alpha-D-glucosamine 1-phosphate + CoA + H(+) [RHEA:13725]
